EMBL GEMs Marmoricola aequoreus NRRL B 24464: genome-scale metabolic model of Marmoricola aequoreus NRRL B 24464
Built automatically with CarveMe from the RefSeq genome (Machado et al. 2018, PMID 30192979).

The model has 1439 reactions, 1053 metabolites and 824 genes. Metabolites by compartment: cytosol 739, periplasm 170, extracellular space 144.
The model file names no subsystems; reactions are grouped by the subsystem or pathway that their identifiers have in BiGG, VMH, KEGG or MetaCyc, so a group may be only a fragment of its pathway.

Subsystems (reactions, genes):
- Exchange and demand reactions: 142, 0
- Cofactor and Prosthetic Group Biosynthesis: 115, 97
- Transport, Inner Membrane: 109, 54
- Nucleotide Salvage Pathway: 85, 54
- Glycerophospholipid metabolism: 73, 18
- Alternate Carbon Metabolism: 73, 76
- Transport: 70, 68
- Cell Envelope Biosynthesis: 54, 36
- Transport, Outer Membrane Porin: 52, 0
- Membrane Lipid Metabolism: 46, 20
- Transport, extracellular: 35, 21
- Arginine and proline metabolism: 34, 29
- Inorganic Ion Transport and Metabolism: 27, 12
- Purine and Pyrimidine Biosynthesis: 24, 24
- PHAs Metabolism: 22, 4
- Glycolysis / Gluconeogenesis: 21, 34
- Valine, leucine, and isoleucine metabolism: 20, 19
- Tyrosine, Tryptophan, and Phenylalanine Metabolism: 20, 23
- Reactions with no subsystem: 18, 13
- Methionine Metabolism: 16, 17
- Histidine metabolism: 16, 17
- Folate Metabolism: 15, 14
- Threonine and Lysine Metabolism: 14, 19
- Oxidative Phosphorylation: 14, 30
- Transport, Outer Membrane: 12, 0
- Pentose phosphate pathway: 12, 14
- Murein Biosynthesis: 11, 5
- Cysteine Metabolism: 10, 16
- Murein Recycling: 10, 6
- Aromatic Compounds Degradation, B Ketoadipate pathway: 9, 12
- Citric Acid Cycle: 9, 12
- Fatty Acid Metabolism: 9, 5
- Glycine and Serine Metabolism: 9, 10
- Membrane Metabolism: 9, 1
- Pyruvate metabolism: 8, 8
- 4 hydroxyphenylacetate catabolism: 7, 5
- Carbohydrates and related molecules: 7, 5
- Amino acids and related molecules: 7, 4
- Anaplerotic Reactions: 7, 8
- Alanine and Aspartate Metabolism: 6, 8
- Redox Metabolism: 6, 6
- Lysine metabolism: 6, 6
- Central Metabolism: 6, 12
- Aromatic Compound degradation: 5, 6
- Lipids: 5, 5
- Polyprenyl Metabolism: 5, 2
- Valine, leucine and isoleucine degradation: 5, 2
- Glutamate metabolism: 5, 11
- TCA cycle: 4, 5
- Methylglyoxal Metabolism: 4, 7
- Xylan Metabolism: 4, 1
- Fatty Acid Degradation: 3, 7
- Vitamins and Cofactor Biosynthesis: 3, 3
- Propanoate metabolism: 3, 6
- Amino Acid Metabolism: 3, 5
- Glycerolipid metabolism: 3, 4
- Other Amino Acid Metabolism: 3, 4
- Starch and sucrose metabolism: 3, 5
- Pyrimidine metabolism: 3, 2
- Fatty acid activation: 3, 6
- Energy Metabolism: 3, 4
- Fructose and mannose metabolism: 3, 3
- Galactose metabolism: 3, 1
- Glycine, serine, alanine, and threonine metabolism: 3, 3
- Sulfur metabolism: 3, 2
- Pentose and glucuronate interconversions: 3, 2
- Aromatic Acid Breakdown: 2, 3
- Nucleotide Metabolism: 2, 2
- Nucleotides: 2, 3
- Purine synthesis: 2, 1
- Glycine, serine and threonine metabolism: 2, 2
- Alternate Carbon and Nitrogen source, Amines and Polyamines Metabolism: 2, 2
- Butanoate metabolism: 2, 2
- Nitrogen metabolism: 2, 2
- cyanophycin metabolism: 2, 2
- Folate biosynthesis: 2, 1
- Riboflavin metabolism: 2, 2
- Respiratory chain: 2, 3
- Glucan Metabolism: 2, 1
- Glyoxylate and dicarboxylate metabolism: 2, 6
- Glyoxylate Metabolism: 2, 2
- Channel-type facilitator: 2, 5
- Sugar Metabolism: 2, 2
- NAD Metabolism: 2, 1
- Biomass and maintenance functions: 2, 3
- Gluconeogenesis: 2, 4
- Respiration: 2, 2
- Cofactor Metabolism: 2, 2
- Benzoate degradation: 1, 1
- Aminosugars metabolism: 1, 1
- Transport of unknown mechanism: 1, 0
- IMP Biosynthesis: 1, 3
- Ubiquinone Biosynthesis: 1, 1
- ATP-driven transport: 1, 3
- Cellulose Metabolism: 1, 0
- Transport, ABC system: 1, 3
- UTP/CTP de novo Synthesis: 1, 1
- Phenylacetyl-CoA pathway: 1, 3
- Fatty acid synthesis: 1, 0
- Methane metabolism: 1, 2
- Wood Ljungadhl Pathway: 1, 1
- One carbon pool by folate: 1, 2
- Calvin cycle/Pentose phosphate pathway: 1, 0
- Glutathione metabolism: 1, 1
- Putative Transporters: 1, 1
- Tyrosine metabolism: 1, 2
- Terpenoid backbone biosynthesis: 1, 1
- Laminarine Metabolism: 1, 1
- Inositol phosphate metabolism: 1, 2
- 1 2 Propanediol Catabolism: 1, 1
- Inositol Metabolism: 1, 1
- Nicotinate and nicotinamide metabolism: 1, 1
- Purine metabolism: 1, 1
- Other: 1, 0
- Phenylalanine metabolism: 1, 5
- CoA Biosynthesis: 1, 1
- Vitamin B6 metabolism: 1, 1
- Pyridoxine Metabolism: 1, 1
- Secondary transporters: 1, 0
- Alanine, aspartate and glutamate metabolism: 1, 1
- Oxidoreduction of electron transfer metabolites: 1, 1
- SUC transport: 1, 0
- Cofactor and Prosthetic Group Metabolism: 1, 4
- Thiamine metabolism: 1, 0
- Tryptophan metabolism: 1, 2
- Aminosugar metabolism: 1, 1

Biomass reaction Biomass reaction: 0.000215957 10-Formyltetrahydrofolate + 0.497466 L-Alanine + 0.000215957 S-Adenosyl-L-methionine + 0.286451 L-Arginine + 0.233442 L-Asparagine + 0.233442 L-Aspartate + 52.4155 ATP + 0.00504062 Calcium + 0.00504062 Chloride + 0.000557809 Coenzyme A + 9.68419e-05 Co2+ + 0.129292 CTP + 0.000686609 Cu2+ + 0.0886878 L-Cysteine + 0.0253397 DATP + 0.0261638 DCTP + 0.0261638 DGTP + 0.0253397 DTTP + 0.000215957 Flavin adenine dinucleotide oxidized + 0.00650293 Fe2+ + 0.00756142 Fe3+ + 0.254849 L-Glutamine + 0.254849 L-Glutamate + 0.59329 Glycine + 0.208303 GTP + 47.0666 H2O + 0.0917461 L-Histidine + 0.281354 L-Isoleucine + 0.189029 Potassium + 0.436303 L-Leucine + 0.332324 L-Lysine + 0.148832 L-Methionine + 0.00840103 Magnesium + 0.000215957 5,10-Methylenetetrahydrofolate + 0.000669178 Mn2+ + 9.68419e-05 Menaquinol 8 + 0.00177318 Nicotinamide adenine dinucleotide + 0.000432883 Nicotinamide adenine dinucleotide phosphate + 0.179414 L-Phenylalanine + 0.214074 L-Proline + 0.000215957 Pyridoxal 5'-phosphate + 0.000215957 Riboflavin + 0.208977 L-Serine + 0.004201 Sulfate + 0.000215957 5,6,7,8-Tetrahydrofolate + 0.000215957 Thiamine diphosphate + 0.245675 L-Threonine + 0.0550478 L-Tryptophan + 0.133541 L-Tyrosine + 0.0968419 Undecaprenyl-diphospho-N-acetylmuramoyl-(N-acetylglucosamine)-L-ala-D-glu-meso-2,6-diaminopimeloyl-D-ala-D-ala + 0.139553 UTP + 0.409798 L-Valine + 0.000330231 Zinc => 52.2462 ADP + 52.2462 H+ + 52.242 Phosphate + 0.749462 Diphosphate